Organism: Elaeis guineensis
Source: MapMan bin assignment (PLAZA 5.0)

Genes assigned to this bin (4):
p5.00_sc00023_p0068, p5.00_sc00205_p0047, p5.00_sc00076_p0015, p5.00_sc02105_p0001

MapMan bin: Lipid metabolism > fatty acid biosynthesis > citrate shuttle > cytosolic NAD-dependent malate dehydrogenase
Identifier: 5.1.1.3
Parent bin: Lipid metabolism > fatty acid biosynthesis > citrate shuttle
